L-arginine biosynthesis in Marinactinospora thermotolerans DSM 45154

Class: Amino-acid biosynthesis. Proteins placed by automatic annotation (unreviewed entries).

Sub-pathway: N(2)-acetyl-L-ornithine from L-glutamate
Step 1 of 4: amino-acid N-acetyltransferase (EC 2.3.1.1); glutamate N-acetyltransferase (EC 2.3.1.35). Genes: argJ (SAMN02745673_03581, A0A1T4SJZ7)
  L-glutamate + acetyl-CoA = N-acetyl-L-glutamate + CoA + H(+) [RHEA:24292]
  N(2)-acetyl-L-ornithine + L-glutamate = N-acetyl-L-glutamate + L-ornithine [RHEA:15349]
Step 2 of 4: acetylglutamate kinase (EC 2.7.2.8). Genes: argB (SAMN02745673_03580, A0A1T4SJY6)
  N-acetyl-L-glutamate + ATP = N-acetyl-L-glutamyl 5-phosphate + ADP [RHEA:14629]
Step 3 of 4: N-acetyl-gamma-glutamyl-phosphate reductase (EC 1.2.1.38). Genes: argC (SAMN02745673_03582, A0A1T4SK24)
  N-acetyl-L-glutamate 5-semialdehyde + phosphate + NADP(+) = N-acetyl-L-glutamyl 5-phosphate + NADPH + H(+) [RHEA:21588]
Step 4 of 4: acetylornithine transaminase (EC 2.6.1.11). Genes: argD (SAMN02745673_03579, A0A1T4SJX6)
  N(2)-acetyl-L-ornithine + 2-oxoglutarate = N-acetyl-L-glutamate 5-semialdehyde + L-glutamate [RHEA:18049]

Sub-pathway: carbamoyl phosphate from bicarbonate
Step 1 of 1: carbamoyl-phosphate synthase (glutamine-hydrolyzing) (EC 6.3.5.5). Genes: carA (SAMN02745673_01117, A0A1T4MGW0)
  hydrogencarbonate + L-glutamine + 2 ATP + H2O = carbamoyl phosphate + L-glutamate + 2 ADP + phosphate + 2 H(+) [RHEA:18633]
  L-glutamine + H2O = L-glutamate + NH4(+) [RHEA:15889]
Step 1 of 1: carbamoyl-phosphate synthase (glutamine-hydrolyzing) (EC 6.3.5.5); carbamoyl-phosphate synthase (ammonia) (EC 6.3.4.16). Genes: carB (SAMN02745673_01118, A0A1T4MH58)
  hydrogencarbonate + L-glutamine + 2 ATP + H2O = carbamoyl phosphate + L-glutamate + 2 ADP + phosphate + 2 H(+) [RHEA:18633]
  hydrogencarbonate + NH4(+) + 2 ATP = carbamoyl phosphate + 2 ADP + phosphate + 2 H(+) [RHEA:18029]

Sub-pathway: L-arginine from L-ornithine and carbamoyl phosphate
Step 2 of 3: argininosuccinate synthase (EC 6.3.4.5). Genes: argG (SAMN02745673_01965, A0A1T4PRW6)
  L-citrulline + L-aspartate + ATP = 2-(N(omega)-L-arginino)succinate + AMP + diphosphate + H(+) [RHEA:10932]
Step 3 of 3: argininosuccinate lyase (EC 4.3.2.1). Genes: argH (SAMN02745673_03577, A0A1T4SKQ9)
  2-(N(omega)-L-arginino)succinate = fumarate + L-arginine [RHEA:24020]

Not placed at a step:
Other members. Genes: argR (SAMN02745673_03578, A0A1T4SJU5)
